Organism: Planomonospora parontospora subsp. sphaerica. Proteins placed by automatic annotation (unreviewed entries).

Sub-pathway: D-xylulose 5-phosphate from L-arabinose (bacterial route)
Step 1 of 3: L-arabinose isomerase (EC 5.3.1.4). Genes: araA (PS9374_06333, A0A161LN03)
  beta-L-arabinopyranose = L-ribulose [RHEA:14821]
Step 2 of 3: ribulokinase (EC 2.7.1.16). Genes: araB (PS9374_06335, A0A161LY46)
  L-ribulose + ATP = L-ribulose 5-phosphate + ADP + H(+) [RHEA:22072]
  D-ribulose + ATP = D-ribulose 5-phosphate + ADP + H(+) [RHEA:17601]

Pathway: L-arabinose degradation via L-ribulose (carbohydrate degradation) in Planomonospora parontospora subsp. sphaerica.
